Organism: Desulfovibrio fairfieldensis. Proteins placed by automatic annotation (unreviewed entries).

Sub-pathway: menaquinol from 1,4-dihydroxy-2-naphthoate
Step 2 of 2: demethylmenaquinone methyltransferase (EC 2.1.1.163). Genes: menG (AXF13_00500, A0A0X8JHF6)
  a 2-demethylmenaquinol + S-adenosyl-L-methionine = a menaquinol + S-adenosyl-L-homocysteine + H(+) [RHEA:42640]

Not placed at a step:
Member: futalosine hydrolase (EC 3.2.2.26). Genes: mqnB (AXF13_00485, A0A0X8JH40)
  futalosine + H2O = dehypoxanthine futalosine + hypoxanthine [RHEA:25904]
Member: aminodeoxyfutalosine synthase (EC 2.5.1.120). Genes: mqnE (AXF13_03250, A0A109W3S8)
  3-[(1-carboxyvinyl)-oxy]benzoate + S-adenosyl-L-methionine + H2O = 6-amino-6-deoxyfutalosine + hydrogencarbonate + L-methionine + H(+) [RHEA:33075]
Member: cyclic dehypoxanthinyl futalosine synthase (EC 1.21.98.1). Genes: mqnC (AXF13_03245, A0A0X8JIE0)
  dehypoxanthine futalosine + S-adenosyl-L-methionine = cyclic dehypoxanthinylfutalosinate + 5'-deoxyadenosine + L-methionine + H(+) [RHEA:33083]
Member: 5,8-dihydroxy-2-naphthoate synthase (EC 4.1.99.29). Genes: mqnD (AXF13_03255, A0A109W3S7)
  cyclic dehypoxanthinylfutalosinate = 1,4-dihydroxy-6-naphthoate + dihydroxyacetone [RHEA:33087]
Member: chorismate dehydratase (EC 4.2.1.151). Genes: mqnA (AXF13_03240, A0A109W3S9)
  chorismate = 3-[(1-carboxyvinyl)-oxy]benzoate + H2O [RHEA:40051]
Other members. Genes: AXF13_02895 (A0A0X8JIT0)

Pathway: menaquinone biosynthesis (quinol/quinone metabolism) in Desulfovibrio fairfieldensis.
